A KEGG organism pathway
Organism: Borreliella sinica (Prokaryotes > Bacteria > Spirochaetota > Borreliella)
Genes are placed on KEGG's reference pathway by orthology. The organism may not use every step.
Only part of this genome's gene assignments is listed here.

Interactions and regulation (reference wiring, genes placed by orthology):
Key: -> activation, -| inhibition, => induced expression, =| repressed expression, --- binding, -+- dissociation, ..> indirect effect, -/- lost interaction, ... state change.
Orthophosphate is linked to the complex of pstB + pstA + pstC (relation type not given)
Lipopolysaccharide is linked to lptB (relation type not given)
Oligopeptide is linked to QIA41_02630 [oppF] (relation type not given)
Adenosine/Inosine/Uridine is linked to the complex of bmpB + QIA41_00845 [nupC] + QIA41_00850 [nupB] (relation type not given)

Genes:
pstB (QIA41_03195): phosphate transport system ATP-binding protein [K02036; EC 7.3.2.1]
pstC (QIA41_03205): phosphate transport system permease protein [K02037]
pstA (QIA41_03200): phosphate transport system permease protein [K02038]
lptB (QIA41_01935): lipopolysaccharide export system ATP-binding protein [K06861; EC 7.5.2.5]
bmpB (QIA41_02400): nucleoside ABC transporter substrate-binding protein BmpB [K07335]
QIA41_02630: ATP-binding cassette domain-containing protein [K10823]
QIA41_00850: ABC transporter permease [K23535]
QIA41_00845: ABC transporter permease [K23536]

Name of this pathway: ABC transporters - Borreliella sinica
KEGG pathway bsin02010
Class: Environmental Information Processing > Membrane transport
